Predicted complex ENY2-SPATA25-SUPT20H-SUPT3H and others
Organism: Homo sapiens
Complex Portal accession: CPX-12771

Components:
- TAF4 (Transcription initiation factor TFIID subunit 4, UniProt O00268)
- SUPT3H (Transcription initiation protein SPT3 homolog, UniProt O75486)
- TAF5L (TAF5-like RNA polymerase II p300/CBP-associated factor-associated factor 65 kDa subunit 5L, UniProt O75529)
- SUPT7L (STAGA complex 65 subunit gamma, UniProt O94864)
- TAF1 (Transcription initiation factor TFIID subunit 1, UniProt P21675)
- TAF6 (Transcription initiation factor TFIID subunit 6, UniProt P49848)
- TAF10 (Transcription initiation factor TFIID subunit 10, UniProt Q12962)
- TAF5 (Transcription initiation factor TFIID subunit 5, UniProt Q15542)
- TAF13 (Transcription initiation factor TFIID subunit 13, UniProt Q15543)
- TAF11 (Transcription initiation factor TFIID subunit 11, UniProt Q15544)
- TAF7 (Transcription initiation factor TFIID subunit 7, UniProt Q15545)
- TAF12 (Transcription initiation factor TFIID subunit 12, UniProt Q16514)
- TAF9 (Transcription initiation factor TFIID subunit 9, UniProt Q16594)
- TAF7L (Transcription initiation factor TFIID subunit 7-like, UniProt Q5H9L4)
- TAF3 (Transcription initiation factor TFIID subunit 3, UniProt Q5VWG9)
- TAF2 (Transcription initiation factor TFIID subunit 2, UniProt Q6P1X5)
- TAF8 (Transcription initiation factor TFIID subunit 8, UniProt Q7Z7C8)
- TADA2B (Transcriptional adapter 2-beta, UniProt Q86TJ2)
- SUPT20H (Transcription factor SPT20 homolog, UniProt Q8NEM7)
- TAF4B (Transcription initiation factor TFIID subunit 4B, UniProt Q92750)
- TADA1 (Transcriptional adapter 1, UniProt Q96BN2)
- SPATA25 (Spermatogenesis-associated protein 25, UniProt Q9BR10)
- TAF9B (Transcription initiation factor TFIID subunit 9B, UniProt Q9HBM6)
- ENY2 (Transcription and mRNA export factor ENY2, UniProt Q9NPA8)
- USP22 (Ubiquitin carboxyl-terminal hydrolase 22, UniProt Q9UPT9)

hu.MAP: huMAP3_09451.1
Evidence: machine learning method evidence used in automatic assertion (ECO:0008004)